One subsystem of EMBL GEMs Ruegeria mobilis F1926, a genome-scale metabolic model of Ruegeria mobilis F1926: 9 reactions and 11 genes.
The model file names no subsystems; reactions are grouped by the subsystem or pathway that their identifiers have in BiGG, VMH, KEGG or MetaCyc, so a group may be only a fragment of its pathway.

- Acetate + ATP + CoA -> Acetyl-CoA + AMP + Diphosphate in the cytosol. Acetyl-CoA synthetase (EC 6.2.1.1), encoded by acs [WP_005622598_1] or K529_RS09660 [WP_046002280_1] or (K529_RS06840 [WP_005611547_1] and K529_RS09660 [WP_046002280_1]).
- Acetol + H+ + NADPH -> (S)-Propane-1,2-diol + NADP+ in the cytosol. Aldose reductase (acetol), no gene assigned.
- L-Lactate <-> D-Lactate in the cytosol. Lactate racemase (EC 5.1.2.1), no gene assigned.
- Reduced glutathione + D-Lactaldehyde + NAD+ <-> H+ + (R)-S-Lactoylglutathione + NADH in the cytosol. D-Lactaldehyde NAD+ oxidoreductase (glutathione-formylating), encoded by WP_040642485.1.
- H+ + Oxaloacetate -> CO2 + Pyruvate in the cytosol. Oxaloacetate decarboxylase (EC 4.1.1.3), encoded by eda [WP_046002521_1].
- CoA + H+ + Pyruvate + Flavodoxin (oxidized) - obsolete -> Acetyl-CoA + CO2 + Flavodoxin (reduced) - obsolete in the cytosol. Pyruvate flavodoxin oxidoreductase (EC 1.2.7.-, 1.2.7.1), encoded by K529_RS16950 [WP_005615881_1] and K529_RS20875 [WP_046002303_1].
- H+ + Pyruvate -> Acetaldehyde + CO2 in the cytosol. Pyruvate decarboxylase (EC 4.1.1.1), encoded by K529_RS16995 [WP_046002715_1].
- Acetaldehyde + H+ + NADH -> Ethanol + NAD+ in the cytosol. Alcohol dehydrogenase  reverse rxn  acetaldehyde   ethanol (EC 1.1.1.71), encoded by K529_RS00235 [WP_005622897_1].
- Ethanol + NAD+ <-> Acetaldehyde + H+ + NADH in the cytosol. Alcohol dehydrogenase (ethanol) (EC 1.1.1.71), encoded by K529_RS00235 [WP_005622897_1] or K529_RS13640 [WP_005626725_1] or ccrA [WP_005649336_1] or WP_040642485.1.

Subsystem: Pyruvate metabolism